Lipoic acid metabolism - Allosphingosinicella flava
KEGG pathway sflv00785
Organism: Allosphingosinicella flava (Prokaryotes > Bacteria > Alphaproteobacteria > Allosphingosinicella)
Genes are placed on KEGG's reference pathway by orthology. The organism may not use every step.
Class: Metabolism > Metabolism of cofactors and vitamins

Pyruvate oxidation, pyruvate => acetyl-CoA (module M00307, complete in this genome)
(1) Pyruvate + Thiamin diphosphate => 2-(alpha-Hydroxyethyl)thiamine diphosphate. Pyruvate + Thiamin diphosphate <=> 2-(alpha-Hydroxyethyl)thiamine diphosphate + CO2 (R00014, EC 1.2.4.1). Catalysed by pyruvate dehydrogenase E1 component subunit alpha: pdhA (IC614_03875); pyruvate dehydrogenase E1 component subunit beta: IC614_03870; pyruvate dehydrogenase E1 component: IC614_06125.
(2) 2-(alpha-Hydroxyethyl)thiamine diphosphate + Enzyme N6-(lipoyl)lysine <=> [Dihydrolipoyllysine-residue acetyltransferase] S-acetyldihydrolipoyllysine + Thiamin diphosphate (R03270, EC 1.2.4.1). Catalysed by pyruvate dehydrogenase E1 component subunit alpha: pdhA; pyruvate dehydrogenase E1 component subunit beta: IC614_03870; pyruvate dehydrogenase E1 component: IC614_06125.
(3) [Dihydrolipoyllysine-residue acetyltransferase] S-acetyldihydrolipoyllysine => Acetyl-CoA + Enzyme N6-(dihydrolipoyl)lysine. Acetyl-CoA + Enzyme N6-(dihydrolipoyl)lysine <=> CoA + [Dihydrolipoyllysine-residue acetyltransferase] S-acetyldihydrolipoyllysine (R02569, EC 2.3.1.12). Catalysed by pyruvate dehydrogenase E2 component (dihydrolipoyllysine-residue acetyltransferase): IC614_07050.
* Alternative to steps 1-3: Pyruvate => Acetyl-CoA. Pyruvate + CoA + NAD+ <=> Acetyl-CoA + CO2 + NADH + H+ (R00209, EC 1.2.1.104). Catalysed by pyruvate dehydrogenase E1 component subunit alpha: pdhA; pyruvate dehydrogenase E1 component subunit beta: IC614_03870; pyruvate dehydrogenase E1 component: IC614_06125; dihydrolipoyl dehydrogenase: lpdA (IC614_07030), lpdA (IC614_07160); pyruvate dehydrogenase E2 component (dihydrolipoyllysine-residue acetyltransferase): IC614_07050.
(4) Enzyme N6-(dihydrolipoyl)lysine <=> Enzyme N6-(lipoyl)lysine. Enzyme N6-(dihydrolipoyl)lysine + NAD+ <=> Enzyme N6-(lipoyl)lysine + NADH + H+ (R07618, EC 1.8.1.4). Catalysed by dihydrolipoyl dehydrogenase: lpdA.

Lipoic acid biosynthesis, plants and bacteria, octanoyl-ACP => dihydrolipoyl-E2/H (module M00881, complete in this genome)
(1) Octanoyl-[acp] => [Lipoyl-carrier protein E2]-N6-octanoyl-L-lysine. Octanoyl-[acp] + Lipoyl-carrier protein E2 <=> [Lipoyl-carrier protein E2]-N6-octanoyl-L-lysine + Acyl-carrier protein (R12427, EC 2.3.1.181). Catalysed by lipoyl(octanoyl) transferase: lipB (IC614_05235).
(2) [Lipoyl-carrier protein E2]-N6-octanoyl-L-lysine => Enzyme N6-(dihydrolipoyl)lysine. [Lipoyl-carrier protein E2]-N6-octanoyl-L-lysine + [Fe-S] cluster scaffold protein carrying a [4Fe-4S]2+ cluster + 2 S-Adenosyl-L-methionine + 2 Reduced [2Fe-2S] ferredoxin + 8 H+ <=> Enzyme N6-(dihydrolipoyl)lysine + [Fe-S] cluster scaffold protein + 2 Hydrogen sulfide + 4 Fe2+ + 2 L-Methionine + 2 5'-Deoxyadenosine + 2 Oxidized [2Fe-2S] ferredoxin (R12423, EC 2.8.1.8). Catalysed by lipoyl synthase: lipA (IC614_03585).
(3) From the substrate of step 1: Octanoyl-[acp] => [Glycine cleavage system H]-N6-octanoyl-L-lysine. Octanoyl-[acp] + Glycine cleavage system H <=> [Glycine cleavage system H]-N6-octanoyl-L-lysine + Acyl-carrier protein (R12428, EC 2.3.1.181). Catalysed by lipoyl(octanoyl) transferase: lipB.
(4) [Glycine cleavage system H]-N6-octanoyl-L-lysine => Dihydrolipoylprotein. [Glycine cleavage system H]-N6-octanoyl-L-lysine + [Fe-S] cluster scaffold protein carrying a [4Fe-4S]2+ cluster + 2 S-Adenosyl-L-methionine + 2 Reduced [2Fe-2S] ferredoxin + 8 H+ <=> Dihydrolipoylprotein + [Fe-S] cluster scaffold protein + 2 Hydrogen sulfide + 4 Fe2+ + 2 L-Methionine + 2 5'-Deoxyadenosine + 2 Oxidized [2Fe-2S] ferredoxin (R12424, EC 2.8.1.8). Catalysed by lipoyl synthase: lipA.

Glycine cleavage system (module M00621, complete in this genome)
(1) Glycine + Lipoylprotein <=> [Protein]-S8-aminomethyldihydrolipoyllysine + CO2 (R03425, EC 1.4.4.2). Catalysed by glycine cleavage system P protein (glycine dehydrogenase) subunit 1: gcvPA (IC614_04725); glycine cleavage system P protein (glycine dehydrogenase) subunit 2: gcvPB (IC614_04720).
(2) [Protein]-S8-aminomethyldihydrolipoyllysine + Tetrahydrofolate <=> Dihydrolipoylprotein + 5,10-Methylenetetrahydrofolate + Ammonia (R04125, EC 2.1.2.10). Catalysed by glycine cleavage system T protein (aminomethyltransferase): gcvT (IC614_04735).
(3) Dihydrolipoylprotein <=> Lipoylprotein. Dihydrolipoylprotein + NAD+ <=> Lipoylprotein + NADH + H+ (R03815, EC 1.8.1.4). Catalysed by dihydrolipoyl dehydrogenase: lpdA.
(4) From the substrate of step 2: Glycine + Tetrahydrofolate => Ammonia + 5,10-Methylenetetrahydrofolate. Glycine + Tetrahydrofolate + NAD+ <=> 5,10-Methylenetetrahydrofolate + Ammonia + CO2 + NADH + H+ (R01221, EC 1.4.1.27). Catalysed by glycine cleavage system P protein (glycine dehydrogenase) subunit 1: gcvPA; glycine cleavage system P protein (glycine dehydrogenase) subunit 2: gcvPB; dihydrolipoyl dehydrogenase: lpdA; glycine cleavage system T protein (aminomethyltransferase): gcvT; glycine cleavage system H protein: gcvH (IC614_04730).

Further reactions
* Links Enzyme N6-(dihydrolipoyl)lysine + 2-Methylpropanoyl-CoA and [Dihydrolipoyllysine-residue (2-methylpropanoyl)transferase] S-(2-methylpropanoyl)dihydrolipoyllysine. 2-Methylpropanoyl-CoA + Enzyme N6-(dihydrolipoyl)lysine <=> CoA + [Dihydrolipoyllysine-residue (2-methylpropanoyl)transferase] S-(2-methylpropanoyl)dihydrolipoyllysine (R02662, EC 2.3.1.168). Catalysed by 2-oxoisovalerate dehydrogenase E2 component (dihydrolipoyl transacylase): IC614_06155.
* Links Enzyme N6-(dihydrolipoyl)lysine + (S)-2-Methylbutanoyl-CoA and [Dihydrolipoyllysine-residue (2-methylpropanoyl)transferase] S-(2-methylbutanoyl)dihydrolipoyllysine. (S)-2-Methylbutanoyl-CoA + Enzyme N6-(dihydrolipoyl)lysine <=> CoA + [Dihydrolipoyllysine-residue (2-methylpropanoyl)transferase] S-(2-methylbutanoyl)dihydrolipoyllysine (R03174, EC 2.3.1.168). Catalysed by 2-oxoisovalerate dehydrogenase E2 component (dihydrolipoyl transacylase): IC614_06155.
* Links Enzyme N6-(dihydrolipoyl)lysine + 3-Methylbutanoyl-CoA and [Dihydrolipoyllysine-residue (2-methylpropanoyl)transferase] S-(3-methylbutanoyl)dihydrolipoyllysine. 3-Methylbutanoyl-CoA + Enzyme N6-(dihydrolipoyl)lysine <=> CoA + [Dihydrolipoyllysine-residue (2-methylpropanoyl)transferase] S-(3-methylbutanoyl)dihydrolipoyllysine (R04097, EC 2.3.1.168). Catalysed by 2-oxoisovalerate dehydrogenase E2 component (dihydrolipoyl transacylase): IC614_06155.
* 2-Oxoglutarate + Thiamin diphosphate => 3-Carboxy-1-hydroxypropyl-ThPP. 2-Oxoglutarate + Thiamin diphosphate <=> 3-Carboxy-1-hydroxypropyl-ThPP + CO2 (R00621, EC 1.2.4.2). Catalysed by 2-oxoglutarate dehydrogenase E1 component: IC614_07170.
* 3-Carboxy-1-hydroxypropyl-ThPP + Enzyme N6-(lipoyl)lysine <=> [Dihydrolipoyllysine-residue succinyltransferase] S-succinyldihydrolipoyllysine + Thiamin diphosphate (R03316, EC 1.2.4.2). Catalysed by 2-oxoglutarate dehydrogenase E1 component: IC614_07170.
* Links Thiamin diphosphate + 3-Methyl-2-oxobutanoic acid and 2-Methyl-1-hydroxypropyl-ThPP. 3-Methyl-2-oxobutanoic acid + Thiamin diphosphate <=> 2-Methyl-1-hydroxypropyl-ThPP + CO2 (R07599, EC 1.2.4.4). Catalysed by 2-oxoisovalerate dehydrogenase E1 component subunit alpha: IC614_06165; 2-oxoisovalerate dehydrogenase E1 component subunit beta: IC614_06160; 2-oxoisovalerate dehydrogenase E1 component: IC614_01370.
* Links 2-Methyl-1-hydroxypropyl-ThPP + Enzyme N6-(lipoyl)lysine and Thiamin diphosphate + [Dihydrolipoyllysine-residue (2-methylpropanoyl)transferase] S-(2-methylpropanoyl)dihydrolipoyllysine. 2-Methyl-1-hydroxypropyl-ThPP + Enzyme N6-(lipoyl)lysine <=> [Dihydrolipoyllysine-residue (2-methylpropanoyl)transferase] S-(2-methylpropanoyl)dihydrolipoyllysine + Thiamin diphosphate (R07600, EC 1.2.4.4). Catalysed by 2-oxoisovalerate dehydrogenase E1 component subunit alpha: IC614_06165; 2-oxoisovalerate dehydrogenase E1 component subunit beta: IC614_06160; 2-oxoisovalerate dehydrogenase E1 component: IC614_01370.
* Links Thiamin diphosphate + 4-Methyl-2-oxopentanoate and 3-Methyl-1-hydroxybutyl-ThPP. 4-Methyl-2-oxopentanoate + Thiamin diphosphate <=> 3-Methyl-1-hydroxybutyl-ThPP + CO2 (R07601, EC 1.2.4.4). Catalysed by 2-oxoisovalerate dehydrogenase E1 component subunit alpha: IC614_06165; 2-oxoisovalerate dehydrogenase E1 component subunit beta: IC614_06160; 2-oxoisovalerate dehydrogenase E1 component: IC614_01370.
* Links 3-Methyl-1-hydroxybutyl-ThPP + Enzyme N6-(lipoyl)lysine and Thiamin diphosphate + [Dihydrolipoyllysine-residue (2-methylpropanoyl)transferase] S-(3-methylbutanoyl)dihydrolipoyllysine. 3-Methyl-1-hydroxybutyl-ThPP + Enzyme N6-(lipoyl)lysine <=> [Dihydrolipoyllysine-residue (2-methylpropanoyl)transferase] S-(3-methylbutanoyl)dihydrolipoyllysine + Thiamin diphosphate (R07602, EC 1.2.4.4). Catalysed by 2-oxoisovalerate dehydrogenase E1 component subunit alpha: IC614_06165; 2-oxoisovalerate dehydrogenase E1 component subunit beta: IC614_06160; 2-oxoisovalerate dehydrogenase E1 component: IC614_01370.
* Links Thiamin diphosphate + (S)-3-Methyl-2-oxopentanoic acid and 2-Methyl-1-hydroxybutyl-ThPP. (S)-3-Methyl-2-oxopentanoic acid + Thiamin diphosphate <=> 2-Methyl-1-hydroxybutyl-ThPP + CO2 (R07603, EC 1.2.4.4). Catalysed by 2-oxoisovalerate dehydrogenase E1 component subunit alpha: IC614_06165; 2-oxoisovalerate dehydrogenase E1 component subunit beta: IC614_06160; 2-oxoisovalerate dehydrogenase E1 component: IC614_01370.
* Links 2-Methyl-1-hydroxybutyl-ThPP + Enzyme N6-(lipoyl)lysine and Thiamin diphosphate + [Dihydrolipoyllysine-residue (2-methylpropanoyl)transferase] S-(2-methylbutanoyl)dihydrolipoyllysine. 2-Methyl-1-hydroxybutyl-ThPP + Enzyme N6-(lipoyl)lysine <=> [Dihydrolipoyllysine-residue (2-methylpropanoyl)transferase] S-(2-methylbutanoyl)dihydrolipoyllysine + Thiamin diphosphate (R07604, EC 1.2.4.4). Catalysed by 2-oxoisovalerate dehydrogenase E1 component subunit alpha: IC614_06165; 2-oxoisovalerate dehydrogenase E1 component subunit beta: IC614_06160; 2-oxoisovalerate dehydrogenase E1 component: IC614_01370.
* [Dihydrolipoyllysine-residue succinyltransferase] S-glutaryldihydrolipoyllysine => Enzyme N6-(dihydrolipoyl)lysine + Glutaryl-CoA. Glutaryl-CoA + Enzyme N6-(dihydrolipoyl)lysine <=> CoA + [Dihydrolipoyllysine-residue succinyltransferase] S-glutaryldihydrolipoyllysine (R02571, EC 2.3.1.61). Catalysed by 2-oxoglutarate dehydrogenase E2 component (dihydrolipoamide succinyltransferase): IC614_01375, odhB (IC614_07165).
* [Dihydrolipoyllysine-residue succinyltransferase] S-succinyldihydrolipoyllysine => Succinyl-CoA + Enzyme N6-(dihydrolipoyl)lysine. Succinyl-CoA + Enzyme N6-(dihydrolipoyl)lysine <=> CoA + [Dihydrolipoyllysine-residue succinyltransferase] S-succinyldihydrolipoyllysine (R02570, EC 2.3.1.61). Catalysed by 2-oxoglutarate dehydrogenase E2 component (dihydrolipoamide succinyltransferase): IC614_01375, odhB.

Modules complete in this genome
* Glycine cleavage system (M00621)
* Pyruvate oxidation, pyruvate => acetyl-CoA (M00307)
* Lipoic acid biosynthesis, plants and bacteria, octanoyl-ACP => dihydrolipoyl-E2/H (M00881)
